Organism: Pedococcus cremeus. Proteins placed by automatic annotation (unreviewed entries).

Sub-pathway: IMP from hypoxanthine
Step 1 of 1: hypoxanthine phosphoribosyltransferase (EC 2.4.2.8). Genes: SAMN05216199_2814 (A0A1H9WCM1)
  IMP + diphosphate = hypoxanthine + 5-phospho-alpha-D-ribose 1-diphosphate [RHEA:17973]
  GMP + diphosphate = guanine + 5-phospho-alpha-D-ribose 1-diphosphate [RHEA:25424]

Pathway: IMP biosynthesis via salvage pathway (purine metabolism) in Pedococcus cremeus.
